Organism: Physcomitrium patens
Source: MapMan bin assignment (MapMan store resource 542)

Genes assigned to this bin (1):
- pp3c13_19740v3.1

MapMan bin: Vesicle trafficking > multi-pathway trafficking regulation > vesicle tethering > HOPS/CORVET tethering complexes > component VPS16/VCL1
Identifier: 22.5.2.9.2
Parent bin: Vesicle trafficking > multi-pathway trafficking regulation > vesicle tethering > HOPS/CORVET tethering complexes
